# Coronavirus disease - COVID-19 - Castor canadensis (American beaver)
KEGG pathway ccan05171
Organism: Castor canadensis (American beaver) (Eukaryotes > Animals > Mammals > Rodents)
Projected from a reference pathway through KEGG orthologs, so not all of it need apply to this organism.
Class: Human Diseases > Infectious disease: viral

Coronavirus disease of 2019 (COVID-19) is a highly contagious respiratory infection that is caused by the severe acute respiratory syndrome coronavirus 2 (SARS-CoV-2). SARS-CoV-2 infects alveolar epithelial cells [mainly alveolar epithelial type 2 (AEC2) cells] through the angiotensin-converting enzyme 2 (ACE2) receptor. Upon the occupancy of ACE2 by SARS-CoV-2, the increased serum level of free Angiotensin II (Ang II) due to a reduction of ACE2-mediated degradation promotes activation of the NF-kappa B pathway via Ang II type 1 receptor (AT1R), followed by  interleukin-6 (IL-6) production. SARS-CoV-2 also activates the innate immune system; macrophage stimulation triggers the overproduction of pro-inflammatory cytokines, including IL-6, and the "cytokine storm", which results in systemic inflammatory response syndrome and multiple organ failure. The combined effects of complement activation, dysregulated neutrophilia, endothelial injury, and hypercoagulability appear to be intertwined to drive the severe features of COVID-19.

Interactions and regulation (reference wiring, genes placed by orthology):
- Angiotensin (1-7) has lost its interaction with Mas1.
- Angiotensin II activates Agtr1.
- Cybb activates Superoxide/Hydrogen peroxide.
- Superoxide/Hydrogen peroxide activates Nfkb1/Rela.
- Nfkb1/Rela induces expression of Tnf, Il6, Il1b, Il12a/Il12b, 109689285 [MMP3], Mmp1, 109674458 [CCL2]/109674461 [CCL2] and Cxcl8.
- Tnf activates Tnfrsf1a.
- Tnfrsf1a indirectly activates Nfkbia/Nfkbib.
- Hbegf activates Egfr.
- Adam17 activates Tnf, Hbegf and Il6r.
- RNA has lost its interaction with the complex of Rps2 group (Rps2, Rps3, Rps3a, Rps4x, Rps5, Rps6, Rps8, Rps9, Rps10, Rps11, Rps12, Rps13, Rps14, Rps15, Rps15a, Rps16, Rps17, Rps18, Rps19, Rps20, Rps21, Rps23, Rps24, Rps26, Rps27a, Rps28, Rps29, Fau, Rpsa, 109682216 [RP-S7e], 109695051 [RP-S9e], 109679485 [RP-S20e], 109699379 [RP-S24e], 109677773 [RP-S27Ae], 109674863 [RP-SAe]) + Rpl3l group (Rpl3l, Rpl3, Rpl4, Rpl5, Rpl6, Rpl7, Rpl8, Rpl9, Rpl10, Rpl10a, Rpl11, Rpl12, Rpl13, Rpl13a, Rpl14, Rpl15, Rpl17, Rpl18, Rpl18a, Rpl19, Rpl21, Rpl22, Rpl22l1, Rpl23, Rpl23a, Rsl24d1, Rpl24, Rpl26, Rpl26l1, Rpl27, Rpl27a, Rpl28, Rpl29, Rpl30, Rpl31, Rpl32, Rpl34, Rpl35, Rpl36, Rpl37, Rpl37a, Rpl38, Rpl39, Uba52, Rplp0, Rplp1, Rplp2, 109681360 [RP-L11e], 109696722 [RP-L23e], 109699736 [RP-L26e], 109676729 [RP-L27Ae], 109692504 [RP-L30e], 109677193 [RP-L31e], 109698881 [RP-L35Ae], 109680354 [RP-L39e]).
- Il6 activates Il6r.
- Il6r activates Il6st.
- Il6st activates Jak1.
- Jak1 activates Stat3.
- Stat3 activates Nfkb1/Rela.
- Il6 activates the complex of Il6r + Il6st.
- The complex of Il6r + Il6st activates Jak1.
- 109677916 [IGH] binds Fcgr2a.
- Fcgr2a activates Syk.
- Fcgr2a indirectly activates Mapk3 group (Mapk3, Mapk1, Mapk14, Mapk13, Mapk11, Mapk12).
- Syk activates Pik3cd group (Pik3cd, Pik3ca, Pik3r3, Pik3r1, 109682554 [PIK3R1_2_3]) and Plcg1/Plcg2.
- Plcg1/Plcg2 activates Diacylglycerol.
- Diacylglycerol activates Prkca/Prkcb/Prkcg.
- Tlr2/Tlr4 activates Myd88.
- Myd88 activates Irak1/Irak4.
- Irak1/Irak4 activates Traf6.
- Traf6 activates the complex of Map3k7 + Tab2.
- Tlr7/Tlr8 activates Irak1/Irak4.
- Tlr3 activates Traf3.
- Traf3 activates the complex of Ikbke + Tbk1.
- The complex of Ikbke + Tbk1 activates Irf3 by phosphorylation.
- Irf3 induces expression of 109688729 [IFNA] group (109688729 [IFNA], 109688957 [IFNA], 109689103 [IFNA], 109689580 [IFNA], 109689666 [IFNA], 109689888 [IFNA], 109689981 [IFNA], 109690286 [IFNA], 109690431 [IFNA], 109690928 [IFNA], 109702568 [IFNA]).
- Map3k7 indirectly activates Mapk9/Mapk8/Mapk10.
- Map3k7 activates Chuk/Ikbkb/Ikbkg by phosphorylation.
- Mapk9/Mapk8/Mapk10 activates Jun/Fos by phosphorylation.
- Chuk/Ikbkb/Ikbkg phosphorylates Nfkbib/Nfkbia.
- Nfkb1/Rela induces expression of Nlrp3.
- Isg15 binds Ifih1.
- Ifih1 activates Mavs.
- Mavs activates Traf3.
- Rigi activates Mavs.
- Casp1 activates Il1b.
- Isg15 binds Irf3.
- Cgas/109694315 [CGAS] activates Cyclic GMP-AMP.
- Cyclic GMP-AMP activates Sting1.
- Sting1 binds Tbk1.
- Tbk1 activates Irf3.
- Ifnar1/Ifnar2 binds Jak1/Tyk2.
- Jak1/Tyk2 activates Stat1/109679865 [STAT1] and Stat2 by phosphorylation.
- Stat2 binds Irf9.
- Irf9 induces expression of Adar, Oas1 group (Oas1, Oas3, Oas2, 109675879 [OAS]), 109697916 [MX] and Eif2ak2.
- Stat1/109679865 [STAT1] binds Irf9.
- 109677916 [IGH] binds C1r/C1s.
- C1r/C1s activates C2 and 109689567 [C4].
- Cfb activates C3.
- C3 activates C3ar1.
- C5 activates C5 group (C5, C6, C7, C8a, C8b, C8g, C9) and 109694074 [C5AR1]/109697536 [C5AR1].
- 109694074 [C5AR1]/109697536 [C5AR1] indirectly activates Selp and Vwf.
- C6 group (C6, C7, C8a, C8b, C8g, C9) activates C5 group.
- Mbl2/109699851 [MBL] activates Masp1/Masp2.
- Masp1/Masp2 activates Masp1 and F2.
- Masp1 activates Cfd.
- Cfd activates C3.
- F2 activates F13a1/F13b.

Genes:
- Pik3cd (109681900): phosphatidylinositol 4,5-bisphosphate 3-kinase catalytic subunit delta isoform isoform X1 [K00922; EC 2.7.1.153]
- Pik3ca (109689664): phosphatidylinositol 4,5-bisphosphate 3-kinase catalytic subunit alpha isoform isoform X1 [K00922; EC 2.7.1.153]
- Plcg1 (109683399): 1-phosphatidylinositol 4,5-bisphosphate phosphodiesterase gamma-1 [K01116; EC 3.1.4.11]
- Ace (109703262): angiotensin-converting enzyme isoform X1 [K01283; EC 3.4.15.1]
- 109703285: angiotensin-converting enzyme-like [K01283; EC 3.4.15.1]
- F2 (109681600): prothrombin isoform X1 [K01313; EC 3.4.21.5]
- C1r (109682779): complement C1r subcomponent isoform X1 [K01330; EC 3.4.21.41]
- C1s (109682778): complement C1s subcomponent [K01331; EC 3.4.21.42]
- C2 (109689592): complement C2 [K01332; EC 3.4.21.43]
- Cfd (109693669): complement factor D isoform X1 [K01334; EC 3.4.21.46]
- Cfb (109689576): complement factor B [K01335; EC 3.4.21.47]
- Casp1 (109694935): caspase-1 isoform X1 [K01370; EC 3.4.22.36]
- Mmp1 (109689286): interstitial collagenase isoform X1 [K01388; EC 3.4.24.7]
- 109689285: stromelysin-1-like [K01394; EC 3.4.24.17]
- Nfkb1 (109682963): nuclear factor NF-kappa-B p105 subunit [K02580]
- Nfkbib (109695843): NF-kappa-B inhibitor beta [K02581]
- Pik3r3 (109682432): phosphatidylinositol 3-kinase regulatory subunit gamma [K02649]
- 109682554: phosphatidylinositol 3-kinase regulatory subunit beta [K02649]
- Pik3r1 (109694666): phosphatidylinositol 3-kinase regulatory subunit alpha isoform X1 [K02649]
- Prkca (109687351): protein kinase C alpha type isoform X1 [K02677; EC 2.7.11.13]
- Rpl10a (109689869): large subunit ribosomal protein L10Ae [K02865]
- Rpl10 (109696857): 60S ribosomal protein L10 [K02866]
- Rpl11 (109678428): large subunit ribosomal protein L11e [K02868]
- 109681360: large subunit ribosomal protein L11e [K02868]
- Rpl12 (109692870): large subunit ribosomal protein L12e [K02870]
- Rpl13a (109683896): large subunit ribosomal protein L13Ae [K02872]
- Rpl13 (109692732): large subunit ribosomal protein L13e [K02873]
- Rpl14 (109695121): large subunit ribosomal protein L14e [K02875]
- Rpl15 (109690299): large subunit ribosomal protein L15e [K02877]
- Rpl17 (109698179): large subunit ribosomal protein L17e [K02880]
- Rpl18a (109698333): large subunit ribosomal protein L18Ae [K02882]
- Rpl18 (109682698): large subunit ribosomal protein L18e [K02883]
- Rpl19 (109691958): large subunit ribosomal protein L19e [K02885]
- Rpl21 (109694697): large subunit ribosomal protein L21e [K02889]
- Rpl22 (109688358): large subunit ribosomal protein L22e [K02891]
- Rpl22l1 (109702222): large subunit ribosomal protein L22e [K02891]
- Rpl23a (109685883): large subunit ribosomal protein L23Ae [K02893]
- Rpl23 (109691954): large subunit ribosomal protein L23e [K02894]
- 109696722: large subunit ribosomal protein L23e [K02894]
- Rsl24d1 (109683689): large subunit ribosomal protein L24e [K02896]
- Rpl24 (109693872): large subunit ribosomal protein L24e [K02896]
- Rpl26 (109693906): large subunit ribosomal protein L26e [K02898]
- Rpl26l1 (109699060): large subunit ribosomal protein L26e [K02898]
- 109699736: large subunit ribosomal protein L26e [K02898]
- 109676729: large subunit ribosomal protein L27Ae [K02900]
- Rpl27a (109699015): large subunit ribosomal protein L27Ae [K02900]
- Rpl27 (109687317): large subunit ribosomal protein L27e [K02901]
- Rpl28 (109696625): large subunit ribosomal protein L28e [K02903]
- Rpl29 (109674808): large subunit ribosomal protein L29e [K02905]
- Rpl29 (109701252): large subunit ribosomal protein L29e [K02905]
- 109692504: large subunit ribosomal protein L30e [K02908]
- Rpl30 (109695144): large subunit ribosomal protein L30e [K02908]
- 109677193: large subunit ribosomal protein L31e [K02910]
- Rpl31 (109694870): large subunit ribosomal protein L31e [K02910]
- Rpl32 (109693977): large subunit ribosomal protein L32e [K02912]
- Rpl34 (109673969): large subunit ribosomal protein L34e [K02915]
- 109698881: 60S ribosomal protein L35a [K02917]
- Rpl35 (109683427): large subunit ribosomal protein L35e [K02918]
- Rpl36 (109688215): large subunit ribosomal protein L36e [K02920]
- Rpl37a (109701012): 60S ribosomal protein L37a [K02921]
- Rpl37 (109695666): large subunit ribosomal protein L37e [K02922]
- Rpl38 (109697029): large subunit ribosomal protein L38e [K02923]
- 109680354: large subunit ribosomal protein L39e [K02924]
- Rpl39 (109682048): large subunit ribosomal protein L39e [K02924]
- Rpl3l (109690171): large subunit ribosomal protein L3e [K02925]
- Rpl3 (109692987): large subunit ribosomal protein L3e [K02925]
- Uba52 (109676707): ubiquitin-60S ribosomal protein L40 isoform X1 [K02927]
- Rpl4 (109687826): large subunit ribosomal protein L4e [K02930]
- Rpl5 (109691686): large subunit ribosomal protein L5e [K02932]
- Rpl6 (109696292): large subunit ribosomal protein L6e [K02934]
- Rpl7 (109683701): large subunit ribosomal protein L7e [K02937]
- Rpl8 (109692067): large subunit ribosomal protein L8e [K02938]
- Rpl9 (109684548): large subunit ribosomal protein L9e [K02940]
- Rplp0 (109696150): large subunit ribosomal protein LP0 [K02941]
- Rplp1 (109698167): large subunit ribosomal protein LP1 [K02942]
- Rplp2 (109698106): large subunit ribosomal protein LP2 [K02943]
- Rps10 (109686685): small subunit ribosomal protein S10e [K02947]
- Rps11 (109683897): small subunit ribosomal protein S11e [K02949]
- Rps12 (109687500): small subunit ribosomal protein S12e [K02951]
- Rps13 (109695657): small subunit ribosomal protein S13e [K02953]
- Rps14 (109682515): small subunit ribosomal protein S14e [K02955]
- Rps15a (109684171): small subunit ribosomal protein S15Ae [K02957]
- Rps15 (109691021): small subunit ribosomal protein S15e [K02958]
- Rps16 (109682000): small subunit ribosomal protein S16e [K02960]
- Rps17 (109699025): small subunit ribosomal protein S17e [K02962]
- Rps18 (109686668): small subunit ribosomal protein S18e [K02964]
- Rps19 (109688530): small subunit ribosomal protein S19e [K02966]
- 109679485: small subunit ribosomal protein S20e [K02969]
- Rps20 (109696663): small subunit ribosomal protein S20e [K02969]
- Rps21 (109692178): small subunit ribosomal protein S21e [K02971]
- Rps23 (109695469): small subunit ribosomal protein S23e [K02973]
- Rps24 (109682239): small subunit ribosomal protein S24e [K02974]
- 109699379: small subunit ribosomal protein S24e [K02974]
- Rps26 (109699058): small subunit ribosomal protein S26e [K02976]
- 109677773: ubiquitin-small subunit ribosomal protein S27Ae [K02977]
- Rps27a (109681758): ubiquitin-40S ribosomal protein S27a [K02977]
- Rps28 (109698447): small subunit ribosomal protein S28e [K02979]
- Rps29 (109693312): small subunit ribosomal protein S29e [K02980]
- Rps2 (109690200): small subunit ribosomal protein S2e [K02981]
- Fau (109687097): small subunit ribosomal protein S30e [K02983]
- Rps3a (109680604): small subunit ribosomal protein S3Ae [K02984]
- Rps3 (109680792): 40S ribosomal protein S3 [K02985]
- Rps4x (109701286): 40S ribosomal protein S4, X isoform [K02987]
- Rps5 (109685188): small subunit ribosomal protein S5e [K02989]
- Rps6 (109698298): 40S ribosomal protein S6 [K02991]
- 109682216: small subunit ribosomal protein S7e [K02993]
- Rps8 (109698970): small subunit ribosomal protein S8e [K02995]
- Rps9 (109684004): small subunit ribosomal protein S9e [K02997]
- 109695051: small subunit ribosomal protein S9e [K02997]
- 109674863: small subunit ribosomal protein SAe [K02998]
- Rpsa (109695731): small subunit ribosomal protein SAe [K02998]
- Tnf (109690391): tumor necrosis factor isoform X1 [K03156]
- Tnfrsf1a (109682791): tumor necrosis factor receptor superfamily member 1A [K03158]
- Traf3 (109688807): TNF receptor-associated factor 3 isoform X1 [K03174]
- Traf6 (109693564): TNF receptor-associated factor 6 [K03175; EC 2.3.2.27]
- Vwf (109682788): von Willebrand factor [K03900]
- Fga (109677810): fibrinogen alpha chain [K03903]
- Fgb (109684169): fibrinogen beta chain isoform X1 [K03904]
- Fgg (109677809): fibrinogen gamma chain isoform X1 [K03905]
- F13b (109693058): coagulation factor XIII B polypeptide [K03906]
- F13a1 (109700024): coagulation factor XIII A chain [K03917; EC 2.3.2.13]
- 109689567: complement component 4 [K03989]
- C3 (109694300): complement C3 [K03990]
- C3 (109698715): complement C3 [K03990]
- 109699851: mannose-binding protein A-like [K03991]
- Mbl2 (109700391): mannose-binding protein C [K03991]
- Masp1 (109691384): mannan-binding lectin serine protease 1 [K03992; EC 3.4.21.-]
- Masp2 (109689658): mannan-binding lectin serine protease 2 [K03993; EC 3.4.21.104]
- C5 (109702060): complement C5 [K03994]
- C6 (109680205): complement component 6 [K03995]
- C7 (109695660): LOW QUALITY PROTEIN: complement component C7 [K03996]
- C8a (109676182): complement component C8 alpha chain [K03997]
- C8b (109676181): complement component C8 beta chain isoform X1 [K03998]
- C8g (109699333): LOW QUALITY PROTEIN: complement component C8 gamma chain [K03999]
- C9 (109688336): LOW QUALITY PROTEIN: complement component C9 [K04000]
- C3ar1 (109683473): C3a anaphylatoxin chemotactic receptor [K04009]
- 109694074: C5a anaphylatoxin chemotactic receptor 1-like [K04010]
- 109697536: LOW QUALITY PROTEIN: C5a anaphylatoxin chemotactic receptor 1-like [K04010]
- Agtr1 (109682820): type-1 angiotensin II receptor [K04166]
- Mas1 (109682990): proto-oncogene Mas [K04303]
- Egfr (109693753): epidermal growth factor receptor isoform X1 [K04361; EC 2.7.10.1]
- Mapk3 (109683259): mitogen-activated protein kinase 3 [K04371; EC 2.7.11.24]
- Mapk1 (109684381): mitogen-activated protein kinase 1 isoform X1 [K04371; EC 2.7.11.24]
- Fos (109694000): proto-oncogene c-Fos [K04379]
- Tab2 (109692528): TGF-beta-activated kinase 1 and MAP3K7-binding protein 2 [K04404]
- Map3k7 (109698497): mitogen-activated protein kinase kinase kinase 7 isoform X1 [K04427; EC 2.7.11.25]
- Mapk9 (109686728): mitogen-activated protein kinase 9 isoform X1 [K04440; EC 2.7.11.24]
- Mapk8 (109686738): mitogen-activated protein kinase 8 isoform X1 [K04440; EC 2.7.11.24]
- Mapk10 (109703004): mitogen-activated protein kinase 10-like [K04440; EC 2.7.11.24]
- Mapk14 (109689849): mitogen-activated protein kinase 14 isoform X1 [K04441; EC 2.7.11.24]
- Mapk13 (109689865): mitogen-activated protein kinase 13 [K04441; EC 2.7.11.24]
- Mapk11 (109697389): mitogen-activated protein kinase 11 isoform X1 [K04441; EC 2.7.11.24]
- Mapk12 (109697648): mitogen-activated protein kinase 12 [K04441; EC 2.7.11.24]
- Jun (109700777): transcription factor AP-1 [K04448]
- Chuk (109681514): inhibitor of nuclear factor kappa-B kinase subunit alpha isoform X1 [K04467; EC 2.7.11.10]
- Il1b (109701168): interleukin-1 beta isoform X1 [K04519]
- Stat3 (109687324): signal transducer and activator of transcription 3 isoform X1 [K04692]
- Irf9 (109685847): interferon regulatory factor 9 [K04693]
- Myd88 (109684529): LOW QUALITY PROTEIN: myeloid differentiation primary response protein MyD88 [K04729]
- Irak1 (109690874): interleukin-1 receptor-associated kinase 1 isoform X1 [K04730; EC 2.7.11.1]
- Irak4 (109684435): interleukin-1 receptor-associated kinase 4 [K04733; EC 2.7.11.1]
- Nfkbia (109697260): NF-kappa-B inhibitor alpha [K04734]
- Rela (109687142): transcription factor p65 isoform X1 [K04735]
- Il6r (109688039): interleukin-6 receptor subunit alpha [K05055]
- Il6st (109700609): interleukin-6 receptor subunit beta [K05060]
- Ifnar1 (109686809): interferon receptor 1 [K05130]
- Ifnar2 (109699947): interferon alpha/beta receptor 2 isoform X1 [K05131]
- Tlr3 (109683695): LOW QUALITY PROTEIN: toll-like receptor 3 [K05401]
- Tlr7 (109701083): toll-like receptor 7 [K05404]
- Il6 (109679557): interleukin-6 [K05405]
- Il12a (109692199): interleukin-12 subunit alpha [K05406]
- Tbk1 (109698137): serine/threonine-protein kinase TBK1 [K05410; EC 2.7.11.10]
- Irf3 (109683903): interferon regulatory factor 3 isoform X1 [K05411]
- 109688729: interferon alpha [K05414]
- 109688957: interferon alpha [K05414]
- 109689103: interferon alpha [K05414]
- 109689580: interferon alpha [K05414]
- 109689666: interferon alpha [K05414]
- 109689888: interferon alpha [K05414]
- 109689981: interferon alpha [K05414]
- 109690286: interferon alpha [K05414]
- 109690431: interferon alpha [K05414]
- 109690928: interferon alpha [K05414]
- 109702568: interferon alpha [K05414]
- Csf3 (109694433): granulocyte colony-stimulating factor [K05423]
- Il12b (109677112): interleukin-12 subunit beta [K05425]
- Csf2 (109678566): granulocyte-macrophage colony-stimulating factor [K05427]
- Il2 (109691916): interleukin-2 [K05429]
- Syk (109688078): tyrosine-protein kinase SYK [K05855; EC 2.7.10.2]
- Plcg2 (109696649): 1-phosphatidylinositol 4,5-bisphosphate phosphodiesterase gamma-2 [K05859; EC 3.1.4.11]
- Adam17 (109695934): disintegrin and metalloproteinase domain-containing protein 17 isoform X1 [K06059; EC 3.4.24.86]
- Fcgr2a (109693506): low affinity immunoglobulin gamma Fc region receptor II-a isoform X1 [K06472]
- Selp (109694766): P-selectin isoform X1 [K06496]
- Nrp1 (109684715): neuropilin-1 isoform X1 [K06724]
- 109677916: uncharacterized protein LOC109677916 [K06856]
- Ikbkb (109696400): inhibitor of nuclear factor kappa-B kinase subunit beta isoform X1 [K07209; EC 2.7.11.10]
- Ikbkg (109691919): NF-kappa-B essential modulator isoform X1 [K07210]
- Ikbke (109697216): inhibitor of nuclear factor kappa-B kinase subunit epsilon isoform X1 [K07211; EC 2.7.11.10]
- Hbegf (109682066): LOW QUALITY PROTEIN: proheparin-binding EGF-like growth factor [K08523]
- Tmprss2 (109697919): LOW QUALITY PROTEIN: transmembrane protease serine 2 [K09633; EC 3.4.21.122]
- Cxcl8 (109691927): interleukin-8 [K10030]
- Tlr2 (109701180): toll-like receptor 2 [K10159]
- Tlr4 (109700701): toll-like receptor 4 isoform X1 [K10160]
- Tlr8 (109695954): toll-like receptor 8 [K10170]
- Jak1 (109699504): tyrosine-protein kinase JAK1 isoform X1 [K11217; EC 2.7.10.2]
- Tyk2 (109693177): non-receptor tyrosine-protein kinase TYK2 [K11219; EC 2.7.10.2]
- 109679865: LOW QUALITY PROTEIN: signal transducer and activator of transcription 1-alpha/beta-like [K11220]
- Stat1 (109682738): signal transducer and activator of transcription 1-alpha/beta [K11220]
- Stat2 (109686120): signal transducer and activator of transcription 2 isoform X1 [K11221]
- Isg15 (109685577): ubiquitin-like protein ISG15 [K12159]
- Rigi (109683803): probable ATP-dependent RNA helicase DDX58 [K12646; EC 5.6.2.6]
- Ifih1 (109701161): interferon-induced helicase C domain-containing protein 1 [K12647; EC 5.6.2.6]
- Mavs (109691285): mitochondrial antiviral-signaling protein isoform X1 [K12648]
- Sting1 (109689178): stimulator of interferon genes protein isoform X1 [K12654]
- Cxcl10 (109702386): C-X-C motif chemokine 10 [K12671]
- Nlrp3 (109687959): NACHT, LRR and PYD domains-containing protein 3 [K12800]
- Adar (109688036): double-stranded RNA-specific adenosine deaminase isoform X1 [K12968; EC 3.5.4.37]
- 109675879: LOW QUALITY PROTEIN: 2'-5'-oligoadenylate synthase 3-like [K14216; EC 2.7.7.84]
- Oas1 (109675880): LOW QUALITY PROTEIN: 2'-5'-oligoadenylate synthase 1-like [K14216; EC 2.7.7.84]
- Oas3 (109681969): 2'-5'-oligoadenylate synthase 3-like isoform X1 [K14216; EC 2.7.7.84]
- Oas2 (109681970): 2'-5'-oligoadenylate synthase 2-like [K14216; EC 2.7.7.84]
- 109674458: C-C motif chemokine 2-like [K14624]
- 109674461: eotaxin-like [K14624]
- 109697916: interferon-induced GTP-binding protein Mx-like [K14754]
- Eif2ak2 (109688641): interferon-induced, double-stranded RNA-activated protein kinase [K16195; EC 2.7.11.1]
- 109694315: cyclic GMP-AMP synthase-like [K17834; EC 2.7.7.86]
- Cgas (109702432): cyclic GMP-AMP synthase-like [K17834; EC 2.7.7.86]
- Prkcb (109683738): protein kinase C beta type [K19662; EC 2.7.11.13]
- Prkcg (109693140): protein kinase C gamma type isoform X1 [K19663; EC 2.7.11.13]
- Cybb (109698413): cytochrome b-245 heavy chain [K21421; EC 1.-.-.-]
